Organism: Trichophyton interdigitale MR816. Proteins placed by automatic annotation (unreviewed entries).

Sub-pathway: sulfite from sulfate
Step 1 of 3: sulfate adenylyltransferase (EC 2.7.7.4); adenylyl-sulfate kinase (EC 2.7.1.25). Genes: MET3 (H109_05063, A0A059J6B5)
  sulfate + ATP + H(+) = adenosine 5'-phosphosulfate + diphosphate [RHEA:18133]
  adenosine 5'-phosphosulfate + ATP = 3'-phosphoadenylyl sulfate + ADP + H(+) [RHEA:24152]
Step 2 of 3: adenylyl-sulfate kinase (EC 2.7.1.25). Genes: H109_07787 (A0A059IXM1), H109_05063 (A0A059J5F9)
  adenosine 5'-phosphosulfate + ATP = 3'-phosphoadenylyl sulfate + ADP + H(+) [RHEA:24152]

Pathway: hydrogen sulfide biosynthesis (sulfur metabolism) in Trichophyton interdigitale MR816.
